Pathway: Nucleotide excision repair - Engelhardtia mirabilis
KEGG pathway pbap03420
Organism: Engelhardtia mirabilis (Prokaryotes > Bacteria > Planctomycetota > Engelhardtia)
Genes are placed on KEGG's reference pathway by orthology. The organism may not use every step.
Only part of this genome's gene assignments is listed here.
Class: Genetic Information Processing > Replication and repair

Genes:
- ligA (Pla133_07780): DNA ligase (NAD+) [K01972; EC 6.5.1.2]
- polA_1 (Pla133_18220): DNA polymerase I [K02335; EC 2.7.7.7]
- Pla133_08800: ATP-dependent DNA helicase UvrD/PcrA/SRS2 [K03657; EC 5.6.2.4]
- pcrA_2 (Pla133_19710): ATP-dependent DNA helicase UvrD/PcrA/SRS2 [K03657; EC 5.6.2.4]
- uvrB_1 (Pla133_30220): excinuclease ABC subunit B [K03702]
- uvrC (Pla133_30090): excinuclease ABC subunit C [K03703]
- mfd (Pla133_47280): transcription-repair coupling factor (superfamily II helicase) [K03723; EC 5.6.2.4]
